(R)-mevalonate biosynthesis in Methanosarcina barkeri MS

Class: Metabolic intermediate biosynthesis. Proteins placed by automatic annotation (unreviewed entries).

Sub-pathway: (R)-mevalonate from acetyl-CoA
Step 3 of 3: hydroxymethylglutaryl-CoA reductase (NADPH) (EC 1.1.1.34). Genes: MSBRM_0693 (A0A0E3LMV7)
  (R)-mevalonate + 2 NADP(+) + CoA = (3S)-3-hydroxy-3-methylglutaryl-CoA + 2 NADPH + 2 H(+) [RHEA:15989]
